# Cellular respiration > glycolysis > cytosolic glycolysis > phosphoglycerate mutase

Organism: Calamus simplicifolius
Source: MapMan bin assignment (PLAZA 5.0)

Genes assigned to this bin (2):
- CALSI_Maker00035086
- CALSI_Maker00000687

Identifier: 2.1.1.6
Parent bin: Cellular respiration > glycolysis > cytosolic glycolysis
